Glycerophospholipid metabolism in Colobus angolensis palliatus

Class: Membrane lipid metabolism. Proteins placed by automatic annotation (unreviewed entries).

Member: glycerone-phosphate O-acyltransferase (EC 2.3.1.42). Genes: ENSCANG00000041574.1 (A0A2K5K3Y3)
  dihydroxyacetone phosphate + an acyl-CoA = a 1-acylglycerone 3-phosphate + CoA [RHEA:17657]
  dihydroxyacetone phosphate + hexadecanoyl-CoA = 1-hexadecanoylglycerone 3-phosphate + CoA [RHEA:40715]
Member: glycerone-phosphate O-acyltransferase (EC 2.3.1.42). Genes: ENSCANG00000041574.1 (A0A2K5K3W9)
  dihydroxyacetone phosphate + hexadecanoyl-CoA = 1-hexadecanoylglycerone 3-phosphate + CoA [RHEA:40715]
  dihydroxyacetone phosphate + an acyl-CoA = a 1-acylglycerone 3-phosphate + CoA [RHEA:17657]
